# Type I diabetes mellitus - Prionailurus viverrinus (fishing cat)
KEGG pathway pviv04940
Organism: Prionailurus viverrinus (fishing cat) (Eukaryotes > Animals > Mammals > Carnivora)
Derived from the reference map by orthology, which does not show that the pathway is active here.
Class: Human Diseases > Endocrine and metabolic disease

## Interactions and regulation (reference wiring, genes placed by orthology)
  CD80/CD86 activates CD28.
  FASLG activates FAS.

## Genes
  CPE (125164630): carboxypeptidase E [K01294; EC 3.4.17.10]
  125148682: LOW QUALITY PROTEIN: glutamate decarboxylase 1-like [K01580; EC 4.1.1.15]
  GAD2 (125170346): glutamate decarboxylase 2 [K01580; EC 4.1.1.15]
  GAD1 (125172751): glutamate decarboxylase 1 isoform X1 [K01580; EC 4.1.1.15]
  TNF (125165327): tumor necrosis factor [K03156]
  HSPD1 (125172367): 60 kDa heat shock protein, mitochondrial [K04077; EC 5.6.1.7]
  IL1A (125162334): interleukin-1 alpha [K04383]
  FASLG (125154937): tumor necrosis factor ligand superfamily member 6 [K04389]
  FAS (125148091): tumor necrosis factor receptor superfamily member 6 isoform X1 [K04390]
  IL1B (125162335): interleukin-1 beta [K04519]
  INS (125146894): insulin [K04526]
  IFNG (125170497): interferon gamma [K04687]
  IL12A (125175189): interleukin-12 subunit alpha [K05406]
  CD80 (125175427): CD80 antigen [K05412]
  CD86 (125174631): T-lymphocyte activation antigen CD86 isoform X1 [K05413]
  IL12B (125148412): interleukin-12 subunit beta [K05425]
  IL2 (125164688): interleukin-2 [K05429]
  LTA (125165328): lymphotoxin-alpha isoform X1 [K05468]
  CD28 (125173472): T-cell-specific surface glycoprotein CD28 [K06470]
  125160364: H-2 class I histocompatibility antigen, Q10 alpha chain-like [K06751]
  125165316: patr class I histocompatibility antigen, A-2 alpha chain-like isoform X1 [K06751]
  125165372: popy Class I histocompatibility antigen, A-1 alpha chain-like isoform X1 [K06751]
  125166131: class I histocompatibility antigen, Gogo-B*0103 alpha chain-like isoform X1 [K06751]
  125166132: DLA class I histocompatibility antigen, A9/A9 alpha chain-like isoform X1 [K06751]
  125166134: LOW QUALITY PROTEIN: DLA class I histocompatibility antigen, A9/A9 alpha chain-like [K06751]
  125166135: BOLA class I histocompatibility antigen, alpha chain BL3-7-like [K06751]
  125166136: class I histocompatibility antigen, Gogo-B*0103 alpha chain-like isoform X1 [K06751]
  125166137: class I histocompatibility antigen, Gogo-B*0101 alpha chain-like isoform X1 [K06751]
  125165363: HLA class II histocompatibility antigen, DM beta chain isoform X1 [K06752]
  125165364: HLA class II histocompatibility antigen, DM alpha chain isoform X1 [K06752]
  125165420: DLA class II histocompatibility antigen, DR-1 beta chain-like [K06752]
  125165421: HLA class II histocompatibility antigen, DR alpha chain-like [K06752]
  125165749: DLA class II histocompatibility antigen, DR-1 beta chain [K06752]
  125165819: HLA class II histocompatibility antigen, DO alpha chain [K06752]
  125165820: LOW QUALITY PROTEIN: HLA class II histocompatibility antigen, DP beta 1 chain-like [K06752]
  125165821: LOW QUALITY PROTEIN: HLA class II histocompatibility antigen, DP alpha 1 chain [K06752]
  125165833: DLA class II histocompatibility antigen, DR-1 beta chain-like [K06752]
  125166246: HLA class II histocompatibility antigen, DO beta chain-like isoform X1 [K06752]
  125166290: HLA class II histocompatibility antigen, DR alpha chain-like [K06752]
  125166723: HLA class II histocompatibility antigen, DR alpha chain [K06752]
  PTPRN2 (125160901): receptor-type tyrosine-protein phosphatase N [K07817; EC 3.1.3.48]
  PTPRN (125172920): receptor-type tyrosine-protein phosphatase N [K07817; EC 3.1.3.48]
  PRF1 (125148000): perforin 1 [K07818]
  ICA1 (125156884): islet cell auto antigen 1 [K19863]
